XMP biosynthesis via de novo pathway in Pseudocercospora musae

Class: Purine metabolism. Proteins placed by automatic annotation (unreviewed entries).

Sub-pathway: XMP from IMP
Step 1 of 1: IMP dehydrogenase (EC 1.1.1.205). Genes: AC579_10004 (A0A139I917)
  IMP + NAD(+) + H2O = XMP + NADH + H(+) [RHEA:11708]
